# Glycerophospholipid metabolism - Gaoshiqia hydrogeniformans
KEGG pathway ghy00564
Organism: Gaoshiqia hydrogeniformans (Prokaryotes > Bacteria > Bacteroidota > Gaoshiqia)
The steps and any description are KEGG's general ones. This genome's genes are matched to them by orthology.
Only part of this genome's gene assignments is listed here.
Class: Metabolism > Lipid metabolism

Reactions
- Phosphatidylglycerol => Cardiolipin. 2 Phosphatidylglycerol <=> Cardiolipin + Glycerol (R07390, EC 2.7.8.-). Catalysed by cardiolipin synthase A/B: cls (ACOIT5_10290).
